Pyridoxine 5'-phosphate biosynthesis in Aquipseudomonas ullengensis

Class: Cofactor biosynthesis. Proteins placed by automatic annotation (unreviewed entries).

Sub-pathway: pyridoxine 5'-phosphate from D-erythrose 4-phosphate
Step 2 of 5: 4-phosphoerythronate dehydrogenase (EC 1.1.1.290). Genes: pdxB (H3H51_14005, A0A7W4QAY4)
  4-phospho-D-erythronate + NAD(+) = (R)-3-hydroxy-2-oxo-4-phosphooxybutanoate + NADH + H(+) [RHEA:18829]
Step 3 of 5: phosphoserine transaminase (EC 2.6.1.52). Genes: serC (H3H51_08110, A0A7W4QA18)
  O-phospho-L-serine + 2-oxoglutarate = 3-phosphooxypyruvate + L-glutamate [RHEA:14329]
  4-(phosphooxy)-L-threonine + 2-oxoglutarate = (R)-3-hydroxy-2-oxo-4-phosphooxybutanoate + L-glutamate [RHEA:16573]
Step 4 of 5: 4-hydroxythreonine-4-phosphate dehydrogenase (EC 1.1.1.262). Genes: pdxA (H3H51_17035, A0A7W4LP30)
  4-(phosphooxy)-L-threonine + NAD(+) = 3-amino-2-oxopropyl phosphate + CO2 + NADH [RHEA:32275]
Step 5 of 5: pyridoxine 5'-phosphate synthase (EC 2.6.99.2). Genes: pdxJ (H3H51_07310, A0A7W4LKK4)
  3-amino-2-oxopropyl phosphate + 1-deoxy-D-xylulose 5-phosphate = pyridoxine 5'-phosphate + phosphate + 2 H2O + H(+) [RHEA:15265]
